(R)-pantothenate biosynthesis in Thiomonas bhubaneswarensis

Class: Cofactor biosynthesis. Proteins placed by automatic annotation (unreviewed entries).

Sub-pathway: (R)-pantoate from 3-methyl-2-oxobutanoate
Step 1 of 2: 3-methyl-2-oxobutanoate hydroxymethyltransferase (EC 2.1.2.11). Genes: panB (Ga0061069_105209, A0A0K6I1X3)
  (6R)-5,10-methylene-5,6,7,8-tetrahydrofolate + 3-methyl-2-oxobutanoate + H2O = 2-dehydropantoate + (6S)-5,6,7,8-tetrahydrofolate [RHEA:11824]
Step 2 of 2: 2-dehydropantoate 2-reductase (EC 1.1.1.169). Genes: Ga0061069_105181 (A0A0K6I268)
  (R)-pantoate + NADP(+) = 2-dehydropantoate + NADPH + H(+) [RHEA:16233]

Sub-pathway: beta-alanine from L-aspartate
Step 1 of 1: aspartate 1-decarboxylase (EC 4.1.1.11). Genes: panD (Ga0061069_10534, A0A0K6I1I3)
  L-aspartate + H(+) = beta-alanine + CO2 [RHEA:19497]

Sub-pathway: (R)-pantothenate from (R)-pantoate and beta-alanine
Step 1 of 1: pantoate--beta-alanine ligase (AMP-forming) (EC 6.3.2.1). Genes: panC (Ga0061069_105210, A0A0K6I2E8)
  (R)-pantoate + beta-alanine + ATP = (R)-pantothenate + AMP + diphosphate + H(+) [RHEA:10912]
